Organism: Clostridium neonatale. Proteins placed by automatic annotation (unreviewed entries).

Sub-pathway: prephenate from chorismate
Step 1 of 1: chorismate mutase (EC 5.4.99.5); prephenate dehydratase (EC 4.2.1.51). Genes: CQ394_12165 (A0A2A7MMQ4)
  chorismate = prephenate [RHEA:13897]
  prephenate + H(+) = 3-phenylpyruvate + CO2 + H2O [RHEA:21648]

Pathway: prephenate biosynthesis (metabolic intermediate biosynthesis) in Clostridium neonatale.
